Pathway: Glycosylphosphatidylinositol (GPI)-anchor biosynthesis - Onychostoma macrolepis
KEGG pathway omc00563
Organism: Onychostoma macrolepis (Eukaryotes > Animals > Fishes > Cypriniformes)
The steps and any description are KEGG's general ones. This genome's genes are matched to them by orthology.
Class: Metabolism > Glycan biosynthesis and metabolism

Cell surface proteins can be attached to the cell membrane via the glycolipid structure called glycosylphosphatidylinositol (GPI) anchor. Hundreds of GPI-anchored proteins have been identified in many eukaryotes ranging from protozoa and fungi to mammals. All protein-linked GPI anchors share a common core structure, characterized by the substructure Man (a1-4) GlcN (a1-6) myo-inositol-1P-lipid. Biosynthesis of GPI anchors proceeds in three stages: (i) preassembly of a GPI precursor in the ER membrane, (ii) attachment of the GPI to the C-terminus of a newly synthesized protein in the lumen of the ER, and (iii) lipid remodeling and/or carbohydrate side-chain modifications in the ER and the Golgi. Defects of GPI anchor biosynthesis gene result in a genetic disorder, paroxysmal nocturnal hemoglobinuria.

GPI-anchor remodeling (module M00983, complete in this genome)
Step 1: C22970 => C22971. C22970 + H2O <=> C22971 + Hexadecanoic acid (R13398, EC 3.-.-.-). Catalysed by GPI inositol-deacylase: pgap1 (131546837).
Step 2: C22971 => C22963. C22971 + H2O <=> C22963 + Ethanolamine phosphate (R13399, EC 3.1.-.-). Catalysed by ethanolamine phosphate phosphodiesterase: mppe1 (131532880).
Step 3: C22963 => C22964. C22963 + H2O <=> C22964 + Unsaturated fatty acid (R13394, EC 3.1.1.-). Catalysed by post-GPI attachment to proteins factor 3: pgap3 (131551363).
Step 4: C22964 => C22965. C22964 + Stearoyl-CoA <=> C22965 + CoA (R13396, EC 2.3.1.-). Catalysed by post-GPI attachment to proteins factor 2: pgap2 (131528770).

GPI-anchor biosynthesis, core oligosaccharide (module M00065, partly present)
Step 1: 1-Phosphatidyl-D-myo-inositol => (GlcNAc)1 (Ino-P)1. UDP-N-acetyl-D-glucosamine + 1-Phosphatidyl-D-myo-inositol <=> UDP + G00143 (R05916, EC 2.4.1.198). Catalysed by phosphatidylinositol N-acetylglucosaminyltransferase subunit A: piga (131547475); phosphatidylinositol N-acetylglucosaminyltransferase subunit H: pigh (131527144); phosphatidylinositol N-acetylglucosaminyltransferase subunit C: pigc (131526861); phosphatidylinositol N-acetylglucosaminyltransferase subunit Q: pigq (131536872); phosphatidylinositol N-acetylglucosaminyltransferase subunit P: pigp (131548205); dolichol phosphate-mannose biosynthesis regulatory protein: dpm2 (131540888).
Step 2: (GlcNAc)1 (Ino-P)1 => (GlcN)1 (Ino-P)1. G00143 + H2O <=> G00144 + Acetate (R05917, EC 3.5.1.89). Catalysed by N-acetylglucosaminylphosphatidylinositol deacetylase: pigl (131540227).
Step 3: (GlcN)1 (Ino-P)1 => (GlcN)1 (Ino(acyl)-P)1. G00144 + Palmitoyl-CoA <=> G00145 + CoA (R05918, EC 2.3.-.-). Catalysed by glucosaminylphosphatidylinositol acyltransferase: pigw (131541103).
Step 4: (GlcN)1 (Ino(acyl)-P)1 => (GlcN)1 (Ino(acyl)-P)1 (Man)1. Dolichyl phosphate D-mannose + G00145 <=> Dolichyl phosphate + G00146 (R05919, EC 2.4.1.-). Catalysed by GPI mannosyltransferase 1 subunit M: pigm (131533059); GPI mannosyltransferase 1 subunit X: pigx (131530471).
Step 5: (GlcN)1 (Ino(acyl)-P)1 (Man)1 <=> (GlcN)1 (Ino(acyl)-P)1 (Man)2. G00146 + Dolichyl phosphate D-mannose <=> G13128 + Dolichyl phosphate (R12350, EC 2.4.1.-). Catalysed by GPI mannosyltransferase 2: pigv (131521498).
Step 6: (GlcN)1 (Ino(acyl)-P)1 (Man)2 <=> (GlcN)1 (Ino(acyl)-P)1 (Man)2 (EtN)1 (P)1. G13128 + Phosphatidylethanolamine <=> G00148 + 1,2-Diacyl-sn-glycerol (R12351, EC 2.7.-.-). Catalysed by GPI ethanolamine phosphate transferase 1: pign (131533062).
Step 7: (GlcN)1 (Ino(acyl)-P)1 (Man)2 (EtN)1 (P)1 => (GlcN)1 (Ino(acyl)-P)1 (Man)3 (EtN)1 (P)1. Dolichyl phosphate D-mannose + G00148 <=> Dolichyl phosphate + G00149 (R05922, EC 2.4.1.-). Catalysed by GPI mannosyltransferase 3: pigb (131524258).
Step 8: (GlcN)1 (Ino(acyl)-P)1 (Man)3 (EtN)1 (P)1 => (GlcN)1 (Ino(acyl)-P)1 (Man)3 (EtN)2 (P)2. Phosphatidylethanolamine + G00149 <=> 1,2-Diacyl-sn-glycerol + G13044 (R08107, EC 2.7.-.-). Catalysed by GPI ethanolamine phosphate transferase 2/3 subunit F: pigf (131551000); GPI ethanolamine phosphate transferase 3 subunit O: pigo (131547804).
Step 9: (GlcN)1 (Ino(acyl)-P)1 (Man)3 (EtN)2 (P)2 => (GlcN)1 (Ino(acyl)-P)1 (Man)3 (EtN)3 (P)3. Phosphatidylethanolamine + G13044 <=> 1,2-Diacyl-sn-glycerol + G13152 (R12702, EC 2.7.-.-). Catalysed by GPI ethanolamine phosphate transferase 2/3 subunit F: pigf; ethanolamine phosphate transferase 2 subunit G: pigg (131553259).

Further reactions
  (GlcN)1 (Ino(acyl)-P)1 (Man)4 (EtN)1 (P)1 + Phosphatidylethanolamine => (GlcN)1 (Ino(acyl)-P)1 (Man)4 (EtN)2 (P)2. Phosphatidylethanolamine + G00140 <=> 1,2-Diacyl-sn-glycerol + G00141 (R05923, EC 2.7.-.-). Catalysed by GPI ethanolamine phosphate transferase 2/3 subunit F: pigf; GPI ethanolamine phosphate transferase 3 subunit O: pigo.
  (GlcN)1 (Ino(acyl)-P)1 (Man)4 (EtN)2 (P)2 + Phosphatidylethanolamine => (GlcN)1 (Ino(acyl)-P)1 (Man)4 (EtN)3 (P)3. Phosphatidylethanolamine + G00141 <=> 1,2-Diacyl-sn-glycerol + G00151 (R05924, EC 2.7.-.-). Catalysed by GPI ethanolamine phosphate transferase 2/3 subunit F: pigf; ethanolamine phosphate transferase 2 subunit G: pigg.
  C22972 => Hexadecanoic acid + C22966. C22972 + H2O <=> C22966 + Hexadecanoic acid (R12687, EC 3.-.-.-). Catalysed by GPI inositol-deacylase: pgap1.

Other genes on the map
  gpaa1 (131550796): glycosylphosphatidylinositol anchor attachment 1 protein [K05289]
  pigk (131553936): GPI-anchor transamidase isoform X1 [K05290]
  pigs (131528631): GPI transamidase component PIG-S [K05291]
  pigt (131532546): GPI transamidase component PIG-T [K05292]
  pigu (131542652): phosphatidylinositol glycan anchor biosynthesis class U protein [K05293]

Compounds on the reference map, across all species
Palmitoyl-CoA; Ethanolamine phosphate; Phosphatidylethanolamine; 1-Phosphatidyl-D-myo-inositol; (GlcNAc)1 (Ino-P)1; (GlcN)1 (Ino-P)1; (GlcN)1 (Ino(acyl)-P)1; (GlcN)1 (Ino(acyl)-P)1 (Man)1; (GlcN)1 (Ino(acyl)-P)1 (Man)2 (EtN)1 (P)1; (GlcN)1 (Ino(acyl)-P)1 (Man)3 (EtN)1 (P)1; UDP-N-acetyl-D-glucosamine; Dolichyl phosphate D-mannose; 6-(alpha-D-glucosaminyl)-1D-myo-inositol; (GlcN)1 (Ino(acyl)-P)1 (Man)3 (EtN)2 (P)2; (GlcN)1 (Man)3 (EtN)2 (P)2 (protein)1 (Ino-P)1; (GlcN)1 (Ino(acyl)-P)1 (Man)2; (GlcN)1 (Ino(acyl)-P)1 (Man)3 (EtN)3 (P)3 (protein)1; (GlcN)1 (Man)3 (EtN)3 (P)3 (protein)1 (Ino-P)1; (GlcN)1 (Ino(acyl)-P)1 (Man)3 (EtN)3 (P)3

Modules complete in this genome
  GPI-anchor remodeling (M00983)

Related pathways
  N-Glycan biosynthesis; Glycerophospholipid metabolism
